hydroxycinnamic acid serotonin amides biosynthesis

Organism: Oryza sativa japonica
Source: OryzaCyc PMN 17 (computationally predicted pathway/genome database)

Reaction steps:
1. L-tryptophan + H+ => tryptamine + CO2 (EC 4.1.1.28, 4.1.1.105; AROMATIC-L-AMINO-ACID-DECARBOXYLASE-RXN)
   no enzyme is linked to this step in the database
2. tryptamine + Red-NADPH-Hemoprotein-Reductases + dioxygen => serotonin + Ox-NADPH-Hemoprotein-Reductases + H2O (EC 1.14.14.186; RXN-8707)
   enzyme: tryptamine 5-hydroxylase, encoded by Os12g0268000, Os04g0480600
3. serotonin + (E)-cinnamoyl-CoA => H+ + cinnamoylserotonin + coenzyme A (EC 2.3.1; RXN-8712)
   no enzyme is linked to this step in the database
4. (E)-4-coumaroyl-CoA + serotonin => H+ + (4-coumaroyl)serotonin + coenzyme A (EC 2.3.1; RXN-8711)
   no enzyme is linked to this step in the database
   follows step 2
5. feruloyl-CoA + serotonin => H+ + feruloylserotonin + coenzyme A (EC 2.3.1; RXN-8710)
   no enzyme is linked to this step in the database
   follows step 2
6. serotonin + (E)-caffeoyl-CoA => H+ + caffeoylserotonin + coenzyme A (EC 2.3.1; RXN-8709)
   no enzyme is linked to this step in the database
   follows step 2

Genes (2): Os12g0268000, Os04g0480600

Identifier: PWY-5473
Pathway class: Nitrogen-Containing Secondary Compound Biosynthesis
References: PMID 20150424, 17639402, 17763868

Summary:
Hydroxycinnamic acid serotonin amides belong to the larger group of N-hydroxycinnamic acid amides (HCAAs). HCAAs are synthesized by the condensation of hydroxycinnamoyl-CoA thioesters and aromatic amines. The hydroxycinnamoyl-CoA thioesters include cinnamoyl-CoA, p-coumaroyl-CoA, caffeoyl-CoA, feruloyl-CoA and sinapoyl-CoA. The aromatic amines include tyramine, octopamine, tryptamine, serotonin, dopamine and noradrenaline. The biosynthesis of HCAAs of serotonin is catalyzed by serotonin N-hydroxycinnamoyltransferase. Serotonin amides have only been reported in rice, pepper, and a few other plants. They have been reported to be antioxidants. Their role in plants is not clear.
